GABRG1: predicted functional interactions
Reactome functional interaction network. Organism: Homo sapiens.

- GABRG1 has a predicted functional interaction (classifier score) with GABRA1 (0.91), GABRG2 (0.96), GABRG3 (0.90).